A KEGG organism pathway
Organism: Candidatus Nanohalovita haloferacivicina (Prokaryotes > Archaea > Nanohalarchaeota > Nanohalovita)
Derived from the reference map by orthology, which does not show that the pathway is active here.
Only part of this genome's gene assignments is listed here.

## Reactions
  Itaconate <=> Itaconyl-CoA. ATP + Itaconate + CoA <=> ADP + Orthophosphate + Itaconyl-CoA (R02404, EC 6.2.1.5). Catalysed by succinyl-CoA synthetase alpha subunit: sucD (HBNXNv_1006).

This pathway is C5-Branched dibasic acid metabolism - Candidatus Nanohalovita haloferacivicina.
KEGG pathway nhf00660
Class: Metabolism > Carbohydrate metabolism
